L-methionine biosynthesis via salvage pathway in Sulfitobacter undariae

Class: Amino-acid biosynthesis. Proteins placed by automatic annotation (unreviewed entries).

Sub-pathway: S-methyl-5-thio-alpha-D-ribose 1-phosphate from S-methyl-5'-thioadenosine (phosphorylase route)
Step 1 of 1: S-methyl-5'-thioadenosine phosphorylase (EC 2.4.2.28). Genes: mtnP (GGR95_000519, A0A7W6GYX8)
  S-methyl-5'-thioadenosine + phosphate = 5-(methylsulfanyl)-alpha-D-ribose 1-phosphate + adenine [RHEA:11852]
